MapMan bin: Protein translocation > nucleus > nucleocytoplasmic transport > nuclear pore complex (NPC) > outer ring
Species: Digitaria exilis
Database: MapMan bin assignment (PLAZA 5.0)
Identifier: 23.5.1.1.1
Parent bin: Protein translocation > nucleus > nucleocytoplasmic transport > nuclear pore complex (NPC)
Child terms with annotated genes: Protein translocation > nucleus > nucleocytoplasmic transport > nuclear pore complex (NPC) > outer ring > scaffold nucleoporin (NUP160) (3); Protein translocation > nucleus > nucleocytoplasmic transport > nuclear pore complex (NPC) > outer ring > scaffold nucleoporin (ELYS) (2); Protein translocation > nucleus > nucleocytoplasmic transport > nuclear pore complex (NPC) > outer ring > scaffold nucleoporin (NUP107) (2); Protein translocation > nucleus > nucleocytoplasmic transport > nuclear pore complex (NPC) > outer ring > scaffold nucleoporin (NUP133) (2); Protein translocation > nucleus > nucleocytoplasmic transport > nuclear pore complex (NPC) > outer ring > scaffold nucleoporin (NUP96/MOS3) (2); Protein translocation > nucleus > nucleocytoplasmic transport > nuclear pore complex (NPC) > outer ring > scaffold nucleoporin (NUP75/85) (2); Protein translocation > nucleus > nucleocytoplasmic transport > nuclear pore complex (NPC) > outer ring > scaffold nucleoporin (NUP43) (2); Protein translocation > nucleus > nucleocytoplasmic transport > nuclear pore complex (NPC) > outer ring > scaffold nucleoporin (SEH1) (2); Protein translocation > nucleus > nucleocytoplasmic transport > nuclear pore complex (NPC) > outer ring > scaffold nucleoporin (ALADIN) (6); Protein translocation > nucleus > nucleocytoplasmic transport > nuclear pore complex (NPC) > outer ring > scaffold nucleoporin (RAE1) (2)

Protein translocation > nucleus > nucleocytoplasmic transport > nuclear pore complex (NPC) > outer ring > scaffold nucleoporin (NUP160) (3):
- Dexi1A01G0003810
- Dexi1B01G0003770
- Dexi1B01G0004010

Protein translocation > nucleus > nucleocytoplasmic transport > nuclear pore complex (NPC) > outer ring > scaffold nucleoporin (ELYS) (2):
- Dexi9A01G0009530
- Dexi9B01G0009180

Protein translocation > nucleus > nucleocytoplasmic transport > nuclear pore complex (NPC) > outer ring > scaffold nucleoporin (NUP107) (2):
- Dexi8A01G0016460
- Dexi8B01G0014760

Protein translocation > nucleus > nucleocytoplasmic transport > nuclear pore complex (NPC) > outer ring > scaffold nucleoporin (NUP133) (2):
- Dexi9A01G0042430
- Dexi9B01G0041550

Protein translocation > nucleus > nucleocytoplasmic transport > nuclear pore complex (NPC) > outer ring > scaffold nucleoporin (NUP96/MOS3) (2):
Dexi9B01G0044970, Dexi9A01G0045710

Protein translocation > nucleus > nucleocytoplasmic transport > nuclear pore complex (NPC) > outer ring > scaffold nucleoporin (NUP75/85) (2):
Dexi5A01G0026710, Dexi5B01G0026930

Protein translocation > nucleus > nucleocytoplasmic transport > nuclear pore complex (NPC) > outer ring > scaffold nucleoporin (NUP43) (2):
Dexi6A01G0009600, Dexi6B01G0008400

Protein translocation > nucleus > nucleocytoplasmic transport > nuclear pore complex (NPC) > outer ring > scaffold nucleoporin (SEH1) (2):
- Dexi5A01G0020570
- Dexi5B01G0020680

Protein translocation > nucleus > nucleocytoplasmic transport > nuclear pore complex (NPC) > outer ring > scaffold nucleoporin (ALADIN) (6):
- Dexi3A01G0001770
- Dexi8A01G0001820
- Dexi8B01G0001690
- Dexi3B01G0001780
- Dexi3A01G0001750
- Dexi8B01G0001700

Protein translocation > nucleus > nucleocytoplasmic transport > nuclear pore complex (NPC) > outer ring > scaffold nucleoporin (RAE1) (2):
- Dexi6A01G0005760
- Dexi6B01G0005360
